Glycolysis / Gluconeogenesis in Methanoregula boonei 6A8
Subsystem of KBase model GCF_000017625.1, a genome-scale metabolic model of Methanoregula boonei 6A8. It holds 13 reactions and 14 genes.
The model file names no subsystems; reactions are grouped by the subsystem or pathway that their identifiers have in BiGG, VMH, KEGG or MetaCyc, so a group may be only a fragment of its pathway.

reaction | equation | compartment | EC | gene rule | PMID
rxn01106_c0: 2-Phospho-D-glycerate 2,3-phosphomutase | 2-Phospho-D-glycerate ⇌ 3-Phosphoglycerate | cytosol | 5.4.2.1, 5.4.2.11, 5.4.2.12 | MBOO_RS08145 and gpmA | -
rxn01100_c0: ATP:3-phospho-D-glycerate 1-phosphotransferase | ATP + 3-Phosphoglycerate ⇌ ADP + 1,3-Bisphospho-D-glycerate | cytosol | 2.7.2.3 | MBOO_RS08065 and MBOO_RS12250 | -
rxn00781_c0: D-Glyceraldehyde-3-phosphate:NAD+ oxidoreductase(phosphorylating) | NAD + Phosphate + Glyceraldehyde3-phosphate ⇌ NADH + H+ + 1,3-Bisphospho-D-glycerate | cytosol | 1.2.1.12, 1.2.1.59 | MBOO_RS12825 or gap | -
rxn01103_c0: 3-Phospho-D-glyceroyl phosphate phosphohydrolase | H2O + 1,3-Bisphospho-D-glycerate → Phosphate + H+ + 3-Phosphoglycerate | cytosol | 3.6.1.7 | MBOO_RS03535 | -
rxn00782_c0: D-Glyceraldehyde-3-phosphate:NADP+ oxidoreductase(phosphorylating) | NADPH + H+ + 1,3-Bisphospho-D-glycerate → NADP + Phosphate + Glyceraldehyde3-phosphate | cytosol | 1.2.1.13, 1.2.1.59 | MBOO_RS12825 | -
rxn00747_c0: D-glyceraldehyde-3-phosphate aldose-ketose-isomerase | Glyceraldehyde3-phosphate ⇌ Glycerone-phosphate | cytosol | 5.3.1.1 | tpiA | -
rxn00543_c0: Ethanol:NAD+ oxidoreductase | NAD + Ethanol ⇌ NADH + H+ + Acetaldehyde | cytosol | 1.1.1.1, 1.1.1.71 | ercA | -
rxn01977_c0: alpha-D-Glucose 6-phosphate ketol-isomerase | D-glucose-6-phosphate ⇌ beta-D-Glucose 6-phosphate | cytosol | 5.1.3.15, 5.3.1.9 | MBOO_RS12160 | -
rxn02380_c0: beta-D-Glucose 6-phosphate ketol-isomerase | beta-D-Glucose 6-phosphate ⇌ D-fructose-6-phosphate | cytosol | 5.3.1.9 | MBOO_RS12160 | -
rxn00011_c0: pyruvate:thiamin diphosphate acetaldehydetransferase (decarboxylating) | Pyruvate + TPP + H+ → CO2 + 2-Hydroxyethyl-ThPP | cytosol | 1.2.4.1, 2.2.1.6, 4.1.1.1 | ilvB and ilvN | -
rxn00459_c0: 2-phospho-D-glycerate hydro-lyase (phosphoenolpyruvate-forming) | 2-Phospho-D-glycerate ⇌ H2O + Phosphoenolpyruvate | cytosol | 4.2.1.11 | eno | -
rxn00175_c0: Acetate:CoA ligase (AMP-forming) | ATP + CoA + Acetate ⇌ PPi + AMP + Acetyl-CoA + H+ | cytosol | 6.2.1.1 | acs and acs | -
rxn00704_c0: alpha-D-Glucose 1-phosphate 1,6-phosphomutase | D-glucose-6-phosphate → Glucose-1-phosphate | cytosol | 5.4.2.2, 5.4.2.5 | - | -

Genes: MBOO_RS12825, gap, MBOO_RS12160, tpiA, MBOO_RS08065, MBOO_RS12250, MBOO_RS08145, gpmA, MBOO_RS03535, ercA, ilvB, ilvN, eno, acs